# Solute transport > carrier-mediated transport > ZIP family > metal cation transporter (IAR)

Organism: Spirodela polyrhiza
Source: MapMan bin assignment (MapMan store resource 545)

Genes assigned to this bin (1):
- spipo2g0018700

Identifier: 24.2.11.3
Parent bin: Solute transport > carrier-mediated transport > ZIP family
